Lipoprotein biosynthesis (diacylglyceryl transfer) in Faecalibacterium duncaniae

Class: Protein modification. Proteins placed by automatic annotation (unreviewed entries).

Member: phosphatidylglycerol--prolipoprotein diacylglyceryl transferase (EC 2.5.1.145). Genes: lgt (FAEPRAA2165_02206, C7H7C2)
  L-cysteinyl-[prolipoprotein] + a 1,2-diacyl-sn-glycero-3-phospho-(1'-sn-glycerol) = an S-1,2-diacyl-sn-glyceryl-L-cysteinyl-[prolipoprotein] + sn-glycerol 1-phosphate + H(+) [RHEA:56712]
